(R)-pantothenate biosynthesis in Bergeyella zoohelcum ATCC 43767

Class: Cofactor biosynthesis. Proteins placed by automatic annotation (unreviewed entries).

Sub-pathway: (R)-pantoate from 3-methyl-2-oxobutanoate
Step 1 of 2: 3-methyl-2-oxobutanoate hydroxymethyltransferase (EC 2.1.2.11). Genes: panB (HMPREF9699_00583, K1M8L1)
  (6R)-5,10-methylene-5,6,7,8-tetrahydrofolate + 3-methyl-2-oxobutanoate + H2O = 2-dehydropantoate + (6S)-5,6,7,8-tetrahydrofolate [RHEA:11824]

Sub-pathway: beta-alanine from L-aspartate
Step 1 of 1: aspartate 1-decarboxylase (EC 4.1.1.11). Genes: panD (HMPREF9699_00859, K1M4Q4)
  L-aspartate + H(+) = beta-alanine + CO2 [RHEA:19497]

Sub-pathway: (R)-pantothenate from (R)-pantoate and beta-alanine
Step 1 of 1: pantoate--beta-alanine ligase (AMP-forming) (EC 6.3.2.1). Genes: panC (HMPREF9699_00819, K1MNU0)
  (R)-pantoate + beta-alanine + ATP = (R)-pantothenate + AMP + diphosphate + H(+) [RHEA:10912]
